Organism: Manihot esculenta
Source: PlantRegMap
Method: promoter scan with the factor's binding motif, no further support

Genes with the motif in their promoter (368):
Manes.02G059100, Manes.07G135500, Manes.01G182300, Manes.02G201300, Manes.11G148100, Manes.10G125600, Manes.18G013000, Manes.01G218500, Manes.08G002600, Manes.05G130200, Manes.10G022200, Manes.01G139500, Manes.01G025000, Manes.18G058300, Manes.12G068000, Manes.03G114400, Manes.02G047300, Manes.05G131100, Manes.03G041700, Manes.S093700, Manes.S045800, Manes.15G127400, Manes.17G116900, Manes.18G102400, Manes.18G098500,
Manes.04G122600, Manes.08G028300, Manes.01G001100, Manes.14G003500, Manes.09G135200, Manes.04G005400, Manes.01G186500, Manes.05G055000, Manes.01G234400, Manes.08G049800, Manes.02G087100, Manes.12G019400, Manes.04G164600, Manes.08G032500, Manes.15G130000, Manes.07G066200, Manes.01G216100, Manes.10G136100, Manes.16G076000, Manes.14G060700, Manes.07G051100, Manes.08G165900, Manes.14G011400, Manes.15G173400, Manes.05G088200,
Manes.14G035300, Manes.10G055800, Manes.06G012700, Manes.18G000800, Manes.03G084000, Manes.16G035200, Manes.10G084000, Manes.06G126000, Manes.17G088300, Manes.S107600, Manes.10G025800, Manes.06G020200, Manes.06G086600, Manes.05G011900, Manes.16G102000, Manes.17G106000, Manes.17G051500, Manes.S110500, Manes.02G217700, Manes.05G149600, Manes.S069000, Manes.04G084600, Manes.06G110100, Manes.18G098700, Manes.S072000,
Manes.03G028000, Manes.06G048100, Manes.09G119300, Manes.17G068100, Manes.13G045500, Manes.07G076300, Manes.02G220600, Manes.09G169100, Manes.08G131400, Manes.01G173000, Manes.06G116200, Manes.02G157500, Manes.08G008600, Manes.S015800, Manes.11G110400, Manes.18G075900, Manes.09G130200, Manes.13G097800, Manes.15G121200, Manes.16G090800, Manes.15G111200, Manes.14G041700, Manes.12G045000, Manes.05G034100, Manes.02G050500,
Manes.18G093200, Manes.16G022300, Manes.13G013800, Manes.13G125100, Manes.18G110000, Manes.04G097300, Manes.13G024800, Manes.03G024900, Manes.15G186200, Manes.16G030600, Manes.18G117800, Manes.04G070000, Manes.13G024900, Manes.01G141400, Manes.14G077100, Manes.03G055900, Manes.07G111900, Manes.11G038700, Manes.06G115600, Manes.15G116100, Manes.08G148000, Manes.16G026000, Manes.05G178900, Manes.12G126300, Manes.01G242800,
Manes.09G118700, Manes.02G130900, Manes.16G004800, Manes.10G127900, Manes.02G142300, Manes.01G064100, Manes.05G204200, Manes.18G133800, Manes.12G085200, Manes.01G233100, Manes.09G092200, Manes.05G011300, Manes.06G155300, Manes.06G124600, Manes.06G048900, Manes.16G107800, Manes.05G088100, Manes.17G114700, Manes.03G192800, Manes.01G170400, Manes.09G009500, Manes.13G029600, Manes.01G019400, Manes.08G021500, Manes.01G004200,
Manes.15G057900, Manes.08G092700, Manes.01G220600, Manes.09G024100, Manes.04G166200, Manes.05G079300, Manes.09G063400, Manes.17G054400, Manes.03G049300, Manes.05G069700, Manes.09G063200, Manes.04G065200, Manes.02G068200, Manes.01G127200, Manes.06G035000, Manes.02G024300, Manes.16G112800, Manes.11G091000, Manes.02G195200, Manes.15G045300, Manes.09G031600, Manes.05G009400, Manes.17G010500, Manes.S075700, Manes.17G085300,
Manes.02G052200, Manes.03G105100, Manes.05G119800, Manes.09G107400, Manes.15G084100, Manes.15G030800, Manes.06G147700, Manes.13G009100, Manes.09G118200, Manes.14G031400, Manes.14G082600, Manes.18G108300, Manes.10G095500, Manes.16G012700, Manes.08G119800, Manes.02G052300, Manes.18G115500, Manes.06G135400, Manes.12G057000, Manes.09G036700, Manes.18G083600, Manes.18G143500, Manes.03G102800, Manes.11G056400, Manes.09G026600,
Manes.18G002000, Manes.03G128100, Manes.07G126400, Manes.16G019500, Manes.12G009100, Manes.11G010100, Manes.18G146500, Manes.01G206200, Manes.14G096900, Manes.12G007600, Manes.18G115300, Manes.12G130000, Manes.17G051700, Manes.03G030200, Manes.01G126300, Manes.02G154200, Manes.18G048400, Manes.18G098600, Manes.07G079800, Manes.16G020700, Manes.02G056700, Manes.07G041100, Manes.12G141600, Manes.14G118600, Manes.05G087300,
Manes.15G167300, Manes.11G108800, Manes.06G062700, Manes.10G060300, Manes.17G101700, Manes.09G129100, Manes.03G082100, Manes.13G042200, Manes.S002400, Manes.02G101900, Manes.11G074000, Manes.11G107400, Manes.15G166500, Manes.17G050500, Manes.06G078700, Manes.01G128800, Manes.08G052400, Manes.08G085100, Manes.16G050700, Manes.07G114200, Manes.05G043700, Manes.12G118200, Manes.15G124400, Manes.08G084800, Manes.07G055000,
Manes.13G077300, Manes.04G104900, Manes.02G142000, Manes.08G159900, Manes.10G152300, Manes.01G128100, Manes.05G081200, Manes.14G085900, Manes.15G125500, Manes.04G137100, Manes.10G104200, Manes.15G117600, Manes.15G192700, Manes.14G069300, Manes.12G087300, Manes.05G200700, Manes.05G199100, Manes.01G208000, Manes.13G138100, Manes.18G051400, Manes.02G162700, Manes.08G011100, Manes.08G092900, Manes.18G066800, Manes.06G082500,
Manes.12G023800, Manes.11G078500, Manes.12G126200, Manes.17G109000, Manes.09G146800, Manes.16G003800, Manes.12G020200, Manes.05G009300, Manes.01G043000, Manes.10G096300, Manes.05G036600, Manes.05G086500, Manes.06G049000, Manes.10G151100, Manes.S052600, Manes.06G161500, Manes.12G004800, Manes.12G132600, Manes.06G132400, Manes.01G050900, Manes.05G119300, Manes.05G138600, Manes.07G018700, Manes.07G033200, Manes.18G015200,
Manes.02G172400, Manes.07G122000, Manes.04G074800, Manes.18G023700, Manes.17G078100, Manes.18G070700, Manes.09G111900, Manes.04G133600, Manes.16G049700, Manes.06G119800, Manes.05G052200, Manes.S048700, Manes.13G113700, Manes.05G099900, Manes.03G098000, Manes.12G047800, Manes.06G075500, Manes.10G003600, Manes.08G154600, Manes.13G137400, Manes.12G038900, Manes.18G053100, Manes.01G003400, Manes.07G099300, Manes.15G072300,
Manes.18G079700, Manes.05G205500, Manes.17G052300, Manes.05G029500, Manes.02G017400, Manes.14G041600, Manes.18G072700, Manes.09G124900, Manes.14G110300, Manes.09G129200, Manes.10G039200, Manes.18G129700, Manes.17G051400, Manes.18G109900, Manes.04G106200, Manes.10G151000, Manes.03G137700, Manes.07G047800, Manes.11G012800, Manes.02G063700, Manes.05G005600, Manes.02G157200, Manes.10G148600, Manes.15G151500, Manes.08G081900,
Manes.04G084100, Manes.15G143400, Manes.08G099200, Manes.17G039000, Manes.02G088900, Manes.02G083500, Manes.09G002200, Manes.12G021700, Manes.14G066300, Manes.02G051600, Manes.15G000900, Manes.S059100, Manes.14G014900, Manes.15G101400, Manes.S033600, Manes.16G069000, Manes.13G083400, Manes.16G019800

Regulon: Manes.01G011200 targets
